FMN biosynthesis in Paramuribaculum intestinale

Class: Cofactor biosynthesis. Proteins placed by automatic annotation (unreviewed entries).

Sub-pathway: FMN from riboflavin (ATP route)
Step 1 of 1: riboflavin kinase (EC 2.7.1.26); FAD synthase (EC 2.7.7.2). Genes: ribF (C5O25_03805, A0A2V1J002)
  riboflavin + ATP = FMN + ADP + H(+) [RHEA:14357]
  FMN + ATP + H(+) = FAD + diphosphate [RHEA:17237]
